ceramide degradation

Organism: Glycine max
Source: SoyCyc table of 20230103 (computationally predicted pathway/genome database)

Identifier: PWY-6483
Pathway class: Fatty Acid and Lipid Degradation
Evidence in the reference record: computational

Summary (from the reference record of this pathway):
General Background Sphingolipids are ubiquitous cell components present in eukaryotes and bacteria. A sphingolipid molecule is typically composed of a long-chain base (LCB, also known as sphingoid base), an amide linked fatty acyl chain, and a polar head. Ceramides (without a polar head group), glycosylceramides, and glycosylinositolphosphoceramides (GIPCs) are the predominant plant sphingolipids. Sphingomyelin, with phosphocholine as the polar head group, is the major sphingolipid in animals. Yeast contains predominantly inositolphosphoceramides (reviewed in [PMID 20028469]. Some physiological roles of sphingolipids have been determined. Ceramides have been well known as inducers of programmed cell death in animal cells, and the same role was evidenced in plants (reviewed in [PMID 20028469]). In plants, GIPCs are involved in maintaining Golgi and ER integrity, in symbiosis, and function as GPI anchors for proteins (reviewed in [PMID 20028469]). Glycosylsphingolipids play roles in increasing plasma membrane stability, reducing ion permeability and pathogenesis. They were also implicated in chilling and freezing tolerance, as well as drought tolerance in plants (reviewed in [PMID 20028469]). Free LCBs (sphingoids) and phosphorylated LCBs (LCB-Ps, sphingoid 1-phosphates) were implicated as mediators of cellular responses. Like ceramides, LCBs were shown to promote programmed cell death in mammalian and plant cells. LCB-Ps were shown to be signaling intermediates in various cellular responses such as proliferation, differentiation, and cytoskeleton organization (reviewed in [PMID 20028469]). About This Pathway Ceramides are degraded by ceramidases. Ceramidases hydrolyze the N-acyl linkage between the long chain bases and the fatty acyl moieties. Ceramidases have been well characterized from human, yeast and a number of other organisms. The only characterized plant ceramidase is a rice ceramidase which however did not act with any of the predominant plant ceramides in vitro [PMID 18547394]. Expressing the rice ceramidase in a yeast mutant increased the yeast endogenous phytoceramide level, which indicated a reverse ceramidase activity of the rice enzyme. The in planta role of this plant ceramidase is unclear. Free long chain bases liberated from ceramides are further degraded into corresponding aldehydes and a phosphorylethanolamine via the intermediate long chain base 1-phosphates.

Reactions in order:
1. a ceramide + H2O => a sphingoid base + a fatty acid (EC 3.5.1.23; RXN-11375)
   no enzyme is linked to this step in the database
2. a sphingoid base + ATP => a sphingoid 1-phosphate + ADP + H+ (EC 2.7.1.91; RXN-11376)
   enzyme: sphingoid base kinase, encoded by Glyma.08G058400, Glyma.15G067800, Glyma.13G246000, Glyma.05G000200, Glyma.19G000300
3. a sphingoid 1-phosphate => O-phosphoethanolamine + an aldehyde (RXN-11377)
   no enzyme is linked to this step in the database

Genes (5): Glyma.08G058400, Glyma.15G067800, Glyma.13G246000, Glyma.05G000200, Glyma.19G000300
